MapMan bin: Protein modification > phosphorylation > TKL protein kinase superfamily > RLCK-IX receptor-like protein kinase families
Species: Zea mays
Database: MapMan bin assignment (MapMan store resource 537)
Identifier: 18.4.1.39
Parent bin: Protein modification > phosphorylation > TKL protein kinase superfamily
Child terms with annotated genes: Protein modification > phosphorylation > TKL protein kinase superfamily > RLCK-IX receptor-like protein kinase families > receptor-like protein kinase (RLCK-IXa) (2); Protein modification > phosphorylation > TKL protein kinase superfamily > RLCK-IX receptor-like protein kinase families > receptor-like protein kinase (RLCK-IXb) (15)

Protein modification > phosphorylation > TKL protein kinase superfamily > RLCK-IX receptor-like protein kinase families > receptor-like protein kinase (RLCK-IXa) (2):
LOC100383845 LOC103636313

Protein modification > phosphorylation > TKL protein kinase superfamily > RLCK-IX receptor-like protein kinase families > receptor-like protein kinase (RLCK-IXb) (15):
LOC100193043, LOC100193510, LOC100216601, LOC100272561, LOC100382053, LOC100501180, LOC100502371, LOC103637622, LOC103638622, LOC103639761, LOC103639799, LOC103653883, LOC103654806, LOC107546768, Zm00001d002693
